Organism: Aspergillus mulundensis. Proteins placed by automatic annotation (unreviewed entries).

Member: tRNA 4-demethylwyosine synthase (AdoMet-dependent) (EC 4.1.3.44). Genes: DSM5745_08033 (A0A3D8R8Y5)
  N(1)-methylguanosine(37) in tRNA(Phe) + pyruvate + S-adenosyl-L-methionine = 4-demethylwyosine(37) in tRNA(Phe) + 5'-deoxyadenosine + L-methionine + CO2 + H2O [RHEA:36347]
Member: tRNA(Phe) (4-demethylwyosine(37)-C(7)) aminocarboxypropyltransferase (EC 2.5.1.114). Genes: DSM5745_10042 (A0A3D8QMJ9)
  4-demethylwyosine(37) in tRNA(Phe) + S-adenosyl-L-methionine = 4-demethyl-7-[(3S)-3-amino-3-carboxypropyl]wyosine(37) in tRNA(Phe) + S-methyl-5'-thioadenosine + H(+) [RHEA:36355]
Member: tRNA(Phe) {7-[3-amino-3-(methoxycarbonyl)propyl]wyosine(37)-N}-methoxycarbonyltransferase (EC 2.3.1.231); tRNA(Phe) [7-(3-amino-3-carboxypropyl)wyosine(37)-O]-methyltransferase (EC 2.1.1.290). Genes: DSM5745_10049 (A0A3D8QML5)
  7-[(3S)-(3-amino-3-methoxycarbonyl)propyl]wyosine(37) in tRNA(Phe) + S-adenosyl-L-methionine + CO2 = wybutosine(37) in tRNA(Phe) + S-adenosyl-L-homocysteine + 2 H(+) [RHEA:37119]
  7-[(3S)-3-amino-3-carboxypropyl]wyosine(37) in tRNA(Phe) + S-adenosyl-L-methionine = 7-[(3S)-(3-amino-3-methoxycarbonyl)propyl]wyosine(37) in tRNA(Phe) + S-adenosyl-L-homocysteine [RHEA:36903]

Pathway: wybutosine-tRNA(Phe) biosynthesis (trna modification) in Aspergillus mulundensis.
